L-proline biosynthesis in Kosmotoga olearia TBF 19.5.1

Class: Amino-acid biosynthesis. Proteins placed by automatic annotation (unreviewed entries).

Sub-pathway: L-proline from L-glutamate 5-semialdehyde
Step 1 of 1: pyrroline-5-carboxylate reductase (EC 1.5.1.2). Genes: proC (Kole_1107, C5CI30)
  L-proline + NADP(+) = (S)-1-pyrroline-5-carboxylate + NADPH + 2 H(+) [RHEA:14109]
  L-proline + NAD(+) = (S)-1-pyrroline-5-carboxylate + NADH + 2 H(+) [RHEA:14105]
